Carbohydrates and related molecules in Silvibacterium bohemicum S15
Subsystem of EMBL GEMs Silvibacterium bohemicum S15, a genome-scale metabolic model of Silvibacterium bohemicum S15. It holds 10 reactions and 7 genes.
The model file names no subsystems; reactions are grouped by the subsystem or pathway that their identifiers have in BiGG, VMH, KEGG or MetaCyc, so a group may be only a fragment of its pathway.

reaction | equation | compartment | EC | gene rule | PMID
ALDD3: Aldehyde dehydrogenase  propanal  NAD | H2O + Nicotinamide adenine dinucleotide + Propanal -> 2 H+ + Nicotinamide adenine dinucleotide - reduced + Propionate (n-C3:0) | cytosol | - | WP_050060703.1 | -
ALDD31_1: Aldehyde dehydrogenase  aminoacetaldehyde  NAD | H2O + Nicotinamide adenine dinucleotide + Aminoacetaldehyde -> Glycine + H+ + Nicotinamide adenine dinucleotide - reduced | cytosol | - | WP_050060703.1 | -
ALDD6: Aldehyde dehydrogenase  hexanal  NAD | H2O + Nicotinamide adenine dinucleotide + Hexanal -> 2 H+ + Hexanoate (n-C6:0) + Nicotinamide adenine dinucleotide - reduced | cytosol | 1.2.1.3, 1.2.1.36, 1.2.1.48 | WP_050060703.1 | -
FORAMD | H2O + Formamide -> Formate + Ammonium | cytosol | 3.5.1.49 | WP_050057347.1 | -
GLXCBL: Glyoxalate carboligase | 2 Glyoxylate + H+ -> CO2 + 2 Hydroxy 3 oxopropanoate | cytosol | 4.1.1.47 | WP_050062012.1 | -
HOXPRx: 2 hydroxy 3 oxopropionate reductase  NAD | (R)-Glycerate + Nicotinamide adenine dinucleotide <-> H+ + Nicotinamide adenine dinucleotide - reduced + 2 Hydroxy 3 oxopropanoate | cytosol | 1.1.1, 1.1.1.60 | - | -
INSCR: Inositol catabolic reactions  lumped | ATP + 2-Inosose -> ADP + Dihydroxyacetone phosphate + 2 H+ + Malonate semialdehyde | cytosol | - | - | -
LAAF: Alpha N arabinofuranosidase | 3 H2O + Alpha L Arabinan -> 3 L-Arabinose | extracellular space | - | WP_050060959.1 or WP_050062403.1 | -
MCA: Methyl cis aconitase | 2-Methylcitrate <-> Methylisocitrate | cytosol | - | WP_050059306.1 | -
MLTG6: Maltodextrin glucosidase  dextrin | 2 H2O + Dextrin -> 2 D-Glucose | cytosol | - | WP_050060818.1 | -

Genes: WP_050060703.1, WP_050057347.1, WP_050062012.1, WP_050060959.1, WP_050062403.1, WP_050059306.1, WP_050060818.1